Pathway: Histidine metabolism - Sporomusa acidovorans
KEGG pathway sacv00340
Organism: Sporomusa acidovorans (Prokaryotes > Bacteria > other Bacillota > Sporomusa)
Derived from the reference map by orthology, which does not show that the pathway is active here.
Only part of this genome's gene assignments is listed here.
Class: Metabolism > Amino acid metabolism

## Histidine biosynthesis, PRPP => histidine (module M00026, complete in this genome)
1) 5-Phospho-alpha-D-ribose 1-diphosphate <=> 1-(5-Phospho-D-ribosyl)-ATP. 1-(5-Phospho-D-ribosyl)-ATP + Diphosphate <=> ATP + 5-Phospho-alpha-D-ribose 1-diphosphate (R01071, EC 2.4.2.17). Catalysed by ATP phosphoribosyltransferase: hisG (SPACI_033840); ATP phosphoribosyltransferase regulatory subunit: hisZ (SPACI_033870).
2) 1-(5-Phospho-D-ribosyl)-ATP => Phosphoribosyl-AMP. 1-(5-Phospho-D-ribosyl)-ATP + H2O <=> Phosphoribosyl-AMP + Diphosphate (R04035, EC 3.6.1.31). Catalysed by phosphoribosyl-AMP cyclohydrolase / phosphoribosyl-ATP pyrophosphohydrolase: hisI (SPACI_033770).
3) Phosphoribosyl-AMP => 5-(5-Phospho-D-ribosylaminoformimino)-1-(5-phosphoribosyl)-imidazole-4-carboxamide. Phosphoribosyl-AMP + H2O <=> 5-(5-Phospho-D-ribosylaminoformimino)-1-(5-phosphoribosyl)-imidazole-4-carboxamide (R04037, EC 3.5.4.19). Catalysed by phosphoribosyl-AMP cyclohydrolase / phosphoribosyl-ATP pyrophosphohydrolase: hisI.
4) 5-(5-Phospho-D-ribosylaminoformimino)-1-(5-phosphoribosyl)-imidazole-4-carboxamide <=> N-(5'-Phospho-D-1'-ribulosylformimino)-5-amino-1-(5''-phospho-D-ribosyl)-4-imidazolecarboxamide (R04640, EC 5.3.1.16). Catalysed by phosphoribosylformimino-5-aminoimidazole carboxamide ribotide isomerase: hisA (SPACI_033790).
5) N-(5'-Phospho-D-1'-ribulosylformimino)-5-amino-1-(5''-phospho-D-ribosyl)-4-imidazolecarboxamide => D-erythro-1-(Imidazol-4-yl)glycerol 3-phosphate. N-(5'-Phospho-D-1'-ribulosylformimino)-5-amino-1-(5''-phospho-D-ribosyl)-4-imidazolecarboxamide + L-Glutamine <=> D-erythro-1-(Imidazol-4-yl)glycerol 3-phosphate + 1-(5'-Phosphoribosyl)-5-amino-4-imidazolecarboxamide + L-Glutamate (R04558, EC 4.3.2.10). Catalysed by imidazole glycerol-phosphate synthase subunit HisF: hisF (SPACI_033780); imidazole glycerol-phosphate synthase subunit HisH: hisH (SPACI_033800).
6) D-erythro-1-(Imidazol-4-yl)glycerol 3-phosphate => 3-(Imidazol-4-yl)-2-oxopropyl phosphate. D-erythro-1-(Imidazol-4-yl)glycerol 3-phosphate <=> 3-(Imidazol-4-yl)-2-oxopropyl phosphate + H2O (R03457, EC 4.2.1.19). Catalysed by imidazoleglycerol-phosphate dehydratase: hisB (SPACI_033810).
7) 3-(Imidazol-4-yl)-2-oxopropyl phosphate <=> L-Histidinol phosphate. L-Histidinol phosphate + 2-Oxoglutarate <=> 3-(Imidazol-4-yl)-2-oxopropyl phosphate + L-Glutamate (R03243, EC 2.6.1.9). Catalysed by histidinol-phosphate aminotransferase: hisC_4 (SPACI_033820).
8) L-Histidinol phosphate => L-Histidinol. L-Histidinol phosphate + H2O <=> L-Histidinol + Orthophosphate (R03013, EC 3.1.3.15). Catalysed by histidinol-phosphatase (PHP family): hisK (SPACI_043840).
9) L-Histidinol => L-Histidinal. L-Histidinol + NAD+ <=> L-Histidinal + NADH + H+ (R03012, EC 1.1.1.23). Catalysed by histidinol dehydrogenase: hisD (SPACI_033830).
10) L-Histidinal => L-Histidine. L-Histidinal + H2O + NAD+ <=> L-Histidine + NADH + H+ (R01163, EC 1.1.1.23). Catalysed by histidinol dehydrogenase: hisD.

## Histidine degradation, histidine => N-formiminoglutamate => glutamate (module M00045, complete in this genome)
1) L-Histidine => Urocanate. L-Histidine <=> Urocanate + Ammonia (R01168, EC 4.3.1.3). Catalysed by histidine ammonia-lyase: hutH_1 (SPACI_048040), hutH_2 (SPACI_048080), hutH_3 (SPACI_048120).
2) Urocanate => 4-Imidazolone-5-propanoate. 4-Imidazolone-5-propanoate <=> Urocanate + H2O (R02914, EC 4.2.1.49). Catalysed by urocanate hydratase: hutU (SPACI_048030).
3) 4-Imidazolone-5-propanoate => N-Formimino-L-glutamate. 4-Imidazolone-5-propanoate + H2O <=> N-Formimino-L-glutamate (R02288, EC 3.5.2.7). Catalysed by imidazolonepropionase: hutI_2 (SPACI_048020).
4) N-Formimino-L-glutamate => N-Formyl-L-glutamate. Reaction R02286.
5) N-Formyl-L-glutamate => L-Glutamate. Reaction R00525.
* Alternative to steps 4-5: N-Formimino-L-glutamate => L-Glutamate. N-Formimino-L-glutamate + H2O <=> L-Glutamate + Formamide (R02285, EC 3.5.3.8). Catalysed by formiminoglutamase: hutG (SPACI_047990). Alternatively: 5-Formiminotetrahydrofolate + L-Glutamate <=> Tetrahydrofolate + N-Formimino-L-glutamate (R02287, EC 2.1.2.5). Catalysed by glutamate formiminotransferase / 5-formyltetrahydrofolate cyclo-ligase: SPACI_048010.

## Modules complete in this genome
* Histidine biosynthesis, PRPP => histidine (M00026)
* Histidine degradation, histidine => N-formiminoglutamate => glutamate (M00045)
